Organism: Rubellimicrobium rubrum. Proteins placed by automatic annotation (unreviewed entries).

Member: preQ1 synthase (EC 1.7.1.13). Genes: queF (FHG66_17085, A0A5C4MSK8)
  7-aminomethyl-7-carbaguanine + 2 NADP(+) = 7-cyano-7-carbaguanine + 2 NADPH + 3 H(+) [RHEA:13409]
Member: tRNA-guanosine(34) preQ1 transglycosylase (EC 2.4.2.29). Genes: tgt (FHG66_07285, A0A5C4MZ66)
  7-aminomethyl-7-carbaguanine + guanosine(34) in tRNA = 7-aminomethyl-7-carbaguanosine(34) in tRNA + guanine [RHEA:24104]
Member: S-adenosylmethionine:tRNA ribosyltransferase-isomerase (EC 2.4.99.17). Genes: queA (FHG66_07395, A0A5C4N2T0)
  7-aminomethyl-7-carbaguanosine(34) in tRNA + S-adenosyl-L-methionine = epoxyqueuosine(34) in tRNA + adenine + L-methionine + 2 H(+) [RHEA:32155]
Member: epoxyqueuosine reductase (EC 1.17.99.6). Genes: queG (FHG66_12975, A0A5C4MX98)
  epoxyqueuosine(34) in tRNA + AH2 = queuosine(34) in tRNA + A + H2O [RHEA:32159]

Pathway: tRNA-queuosine biosynthesis (trna modification) in Rubellimicrobium rubrum.
